Amino acid metabolism > degradation > branched-chain amino acid > leucine > methylcrotonoyl-CoA carboxylase heterodimer
Carica papaya, MapMan bin assignment (PLAZA 5.0)

Identifier: 4.2.7.5.1
Parent bin: Amino acid metabolism > degradation > branched-chain amino acid > leucine
Child terms with annotated genes: Amino acid metabolism > degradation > branched-chain amino acid > leucine > methylcrotonoyl-CoA carboxylase heterodimer > subunit beta (1)

Amino acid metabolism > degradation > branched-chain amino acid > leucine > methylcrotonoyl-CoA carboxylase heterodimer > subunit beta (1):
- Cpa.g.sc62.2
